Organism: Actinomyces bowdenii. Proteins placed by automatic annotation (unreviewed entries).

Sub-pathway: UMP from uracil
Step 1 of 1: uracil phosphoribosyltransferase (EC 2.4.2.9). Genes: upp (EII10_08195, A0A3P1V5X3)
  UMP + diphosphate = 5-phospho-alpha-D-ribose 1-diphosphate + uracil [RHEA:13017]

Pathway: UMP biosynthesis via salvage pathway (pyrimidine metabolism) in Actinomyces bowdenii.
